Pathway: Ribosome - Halobacterium litoreum
KEGG pathway hlu03010
Organism: Halobacterium litoreum (Prokaryotes > Archaea > Methanobacteriota > Halobacterium)
Projected from a reference pathway through KEGG orthologs, so not all of it need apply to this organism.
Class: Genetic Information Processing > Translation

Genes:
LT972_13370: 16S ribosomal RNA [K01977]
LT972_13360: 23S ribosomal RNA [K01980]
rrf (LT972_13355): 5S ribosomal RNA [K01985]
LT972_08405: 30S ribosomal protein S3ae [K02984]
LT972_03020: 30S ribosomal protein S4e [K02987]
LT972_13280: 30S ribosomal protein S6e [K02991]
LT972_03185: 30S ribosomal protein S8e [K02995]
LT972_03715: 30S ribosomal protein S17e [K02962]
LT972_01395: 30S ribosomal protein S19e [K02966]
rps24e (LT972_01215): 30S ribosomal protein S24e [K02974]
LT972_10040: 30S ribosomal protein S27e [K02978]
LT972_01220: 30S ribosomal protein S27ae [K02977]
LT972_04590: 30S ribosomal protein S28e [K02979]
rpsB (LT972_04645): 30S ribosomal protein S2 [K02967]
LT972_03050: 30S ribosomal protein S3 [K02982]
LT972_04695: 30S ribosomal protein S4 [K02986]
LT972_02980: 30S ribosomal protein S5 [K02988]
LT972_12565: 30S ribosomal protein S7 [K02992]
LT972_03005: 30S ribosomal protein S8 [K02994]
LT972_04665: 30S ribosomal protein S9 [K02996]
rpsJ (LT972_12600): 30S ribosomal protein S10 [K02946]
LT972_04690: 30S ribosomal protein S11 [K02948]
LT972_12560: 30S ribosomal protein S12 [K02950]
LT972_04700: 30S ribosomal protein S13 [K02952]
LT972_03010: 30S ribosomal protein S14 [K02954]
LT972_08390: 30S ribosomal protein S15 [K02956]
LT972_03035: 30S ribosomal protein S17 [K02961]
LT972_03060: 30S ribosomal protein S19 [K02965]
rpl4p (LT972_03075): 50S ribosomal protein L4 [K02930]
rpl7ae (LT972_04595): 50S ribosomal protein L7Ae [K02936]
LT972_12430: 50S ribosomal protein L16 [K02866]
LT972_11860: 50S ribosomal protein L15e [K02877]
LT972_04675: 50S ribosomal protein L18e [K02883]
LT972_02990: 50S ribosomal protein L19e [K02885]
LT972_04530: 50S ribosomal protein L21e [K02889]
LT972_04585: 50S ribosomal protein L24e [K02896]
LT972_14305: 50S ribosomal protein L31e [K02910]
LT972_02995: 50S ribosomal protein L32e [K02912]
LT972_04065: 50S ribosomal protein L37e [K02922]
LT972_11620: 50S ribosomal protein L37ae [K02921]
LT972_14310: 50S ribosomal protein L39e [K02924]
LT972_01100: 50S ribosomal protein L40e [K02927]
LT972_10035: 50S ribosomal protein L44e [K02929]
LT972_06400: 50S ribosomal protein L1 [K02863]
LT972_03065: 50S ribosomal protein L2 [K02886]
LT972_03080: 50S ribosomal protein L3 [K02906]
LT972_03015: 50S ribosomal protein L5 [K02931]
LT972_03000: 50S ribosomal protein L6 [K02933]
LT972_06405: 50S ribosomal protein L10 [K02864]
LT972_06395: 50S ribosomal protein L11 [K02867]
rpl12p (LT972_06410): 50S ribosomal protein P1 [K02869]
LT972_04670: 50S ribosomal protein L13 [K02871]
LT972_03030: 50S ribosomal protein L14 [K02874]
LT972_02970: 50S ribosomal protein L15 [K02876]
LT972_02985: 50S ribosomal protein L18 [K02881]
LT972_03055: 50S ribosomal protein L22 [K02890]
LT972_03070: 50S ribosomal protein L23 [K02892]
rplX (LT972_03025): 50S ribosomal protein L24 [K02895]
rpmC (LT972_03045): 50S ribosomal protein L29 [K02904]
rpmD (LT972_02975): 50S ribosomal protein L30 [K02907]
